One subsystem of EMBL GEMs Gordonia sihwensis NBRC 108236, a genome-scale metabolic model of Gordonia sihwensis NBRC 108236: 6 reactions and 4 genes.
The model file names no subsystems; reactions are grouped by the subsystem or pathway that their identifiers have in BiGG, VMH, KEGG or MetaCyc, so a group may be only a fragment of its pathway.

1. Murein polymerizing transglycosylase
   2 Undecaprenyl-diphospho-N-acetylmuramoyl-(N-acetylglucosamine)-L-ala-D-glu-meso-2,6-diaminopimeloyl-D-ala-D-ala [cytosol] -> 2 H+ [cytosol] + 2 Undecaprenyl diphosphate [cytosol] + Two linked disacharide pentapeptide murein units (uncrosslinked, middle of chain) [periplasm]
   Genes: WP_006896703.1

2. Murein crosslinking transpeptidase 1A:(A2pm->D-ala) (periplasm)
   Two linked disacharide pentapeptide murein units (uncrosslinked, middle of chain) -> D-Alanine + Two disacharide linked murein units, pentapeptide crosslinked tetrapeptide (A2pm->D-ala) (middle of chain)  (periplasm)
   Genes: WP_006896812.1 or WP_081598153.1

3. Murein D,D-carboxypeptidase (murein5px4p) (periplasm), EC 3.4.16.4
   H2O + Two disacharide linked murein units, pentapeptide crosslinked tetrapeptide (A2pm->D-ala) (middle of chain) -> D-Alanine + Two disacharide linked murein units, tetrapeptide corsslinked tetrapeptide (A2pm->D-ala) (middle of chain)  (periplasm)
   Genes: WP_081598098.1

4. Murein D,D-carboxypeptidase (murein5p5p) (periplasm), EC 3.4.16.4
   H2O + Two linked disacharide pentapeptide murein units (uncrosslinked, middle of chain) -> D-Alanine + Two linked disacharide pentapeptide and tetrapeptide murein units (uncrosslinked, middle of chain)  (periplasm)
   Genes: WP_081598098.1

5. Murein D,D-carboxypeptidase (murein5p4p) (periplasm), EC 3.4.16.4
   H2O + Two linked disacharide pentapeptide and tetrapeptide murein units (uncrosslinked, middle of chain) -> D-Alanine + Two linked disacharide tetrapeptide murein units (uncrosslinked, middle of chain)  (periplasm)
   Genes: WP_081598098.1

6. Murein L,D-carboxypeptidase (murein4p4p) (periplasm), EC 3.4.17.13
   H2O + Two linked disacharide tetrapeptide murein units (uncrosslinked, middle of chain) -> D-Alanine + Two linked disacharide tetrapeptide and tripeptide murein units (uncrosslinked, middle of chain)  (periplasm)

Subsystem: Murein Biosynthesis